Pentose phosphate pathway in Paraburkholderia monticola

Class: Carbohydrate degradation. Proteins placed by automatic annotation (unreviewed entries).

Sub-pathway: D-ribose 5-phosphate from D-ribulose 5-phosphate (non-oxidative stage)
Step 1 of 1: ribose-5-phosphate isomerase (EC 5.3.1.6). Genes: rpiA (CI15_00565, A0A149Q1F1)
  aldehydo-D-ribose 5-phosphate = D-ribulose 5-phosphate [RHEA:14657]

Sub-pathway: D-glyceraldehyde 3-phosphate and beta-D-fructose 6-phosphate from D-ribose 5-phosphate and D-xylulose 5-phosphate (non-oxidative stage)
Step 2 of 3: transaldolase (EC 2.2.1.2). Genes: tal (CI15_09030, A0A149PWG7)
  D-sedoheptulose 7-phosphate + D-glyceraldehyde 3-phosphate = D-erythrose 4-phosphate + beta-D-fructose 6-phosphate [RHEA:17053]

Sub-pathway: D-ribulose 5-phosphate from D-glucose 6-phosphate (oxidative stage)
Step 1 of 3: glucose-6-phosphate dehydrogenase (NADP(+)) (EC 1.1.1.49); glucose-6-phosphate dehydrogenase [NAD(P)(+)] (EC 1.1.1.363). Genes: zwf (CI15_21360, A0A149PJW6), zwf (CI15_10555, A0A149PUL5), zwf (CI15_09615, A0A149PW28)
  D-glucose 6-phosphate + NADP(+) = 6-phospho-D-glucono-1,5-lactone + NADPH + H(+) [RHEA:15841]
Step 2 of 3: 6-phosphogluconolactonase (EC 3.1.1.31). Genes: pgl (CI15_09620, A0A149PW77)
  6-phospho-D-glucono-1,5-lactone + H2O = 6-phospho-D-gluconate + H(+) [RHEA:12556]
Step 3 of 3: phosphogluconate dehydrogenase (NADP(+)-dependent, decarboxylating) (EC 1.1.1.44). Genes: CI15_29745 (A0A149PE36)
  6-phospho-D-gluconate + NADP(+) = D-ribulose 5-phosphate + CO2 + NADPH [RHEA:10116]

Not placed at a step:
Other members. Genes: CI15_31545 (A0A149PAR8)
